Nitrogen metabolism in Frankia alni ACN14a ACN14A
Subsystem of EMBL GEMs Frankia alni ACN14a ACN14A, a genome-scale metabolic model of Frankia alni ACN14a ACN14A. It holds 9 reactions and 7 genes.
The model file names no subsystems; reactions are grouped by the subsystem or pathway that their identifiers have in BiGG, VMH, KEGG or MetaCyc, so a group may be only a fragment of its pathway.

reaction | equation | compartment | EC | gene rule | PMID
AGMDA: Agmatine deaminase | Agmatine + H2O => H+ + Ammonium + N-Carbamoylputrescine | cytosol | 3.5.3.12 | WP_041940025.1 | -
CBPAH: N-carbamoylputrescine amidohydrolase | 2 H+ + 2 H2O + N-Carbamoylputrescine => Bicarbonate + Ammonium + Putrescine | cytosol | - | WP_041938912.1 | -
ALLTN: Allantoinase | Allantoin + H2O => Allantoate + H+ | cytosol | 3.5.2.5 | WP_011602650.1 | -
H2CO3D: Carboxylic acid dissociation | CO2 + H2O <=> Carbonic acid | cytosol | - | WP_041939561.1 | -
NODOx: Nitric oxide dioxygenase | NADH + 2 Nitric oxide + 2 O2 => H+ + NAD+ + 2 Nitrate | cytosol | 1.14.12.17 | WP_011607498.1 or WP_041939612.1 | -
NAR_syn: Ferredoxin-nitrate reductase | 2 H+ + Nitrate + 2 Reduced ferredoxin => H2O + Nitrite + 2 Oxidized ferredoxin | cytosol | 1.7.7.2 | WP_085949725.1 | -
NODOy: Nitric oxide dioxygenase | NADPH + 2 Nitric oxide + 2 O2 => H+ + NADP+ + 2 Nitrate | cytosol | 1.14.12.17 | WP_011607498.1 or WP_041939612.1 | -
NTRIR4pp: Nitrite Reductase (Menaquinole-8, periplasm) | 3 Menaquinol 8 [cytosol] + 2 H+ [periplasm] + Nitrite [periplasm] => 3 Menaquinone 8 [cytosol] + 2 H2O [periplasm] + Ammonium [periplasm] | several | - | - | -
UGLYCH: Ureidoglycolate hydrolase | 2 H+ + H2O + (-)-Ureidoglycolate => CO2 + Glyoxylate + 2 Ammonium | cytosol | 3.5.3.19 | - | -